Pathway: Terpenoid backbone biosynthesis - Danaus plexippus (monarch butterfly)
KEGG pathway dpl00900
Organism: Danaus plexippus (monarch butterfly) (Eukaryotes > Animals > Insects > Lepidoptera)
Derived from the reference map by orthology, which does not show that the pathway is active here.
Class: Metabolism > Metabolism of terpenoids and polyketides

[C5 isoprenoid biosynthesis, mevalonate pathway (module M00095, complete in this genome)]
(1) Acetyl-CoA <=> Acetoacetyl-CoA. 2 Acetyl-CoA <=> CoA + Acetoacetyl-CoA (R00238, EC 2.3.1.9). Catalysed by acetyl-CoA C-acetyltransferase: KGM_205286.
(2) Acetoacetyl-CoA + Acetyl-CoA => (S)-3-Hydroxy-3-methylglutaryl-CoA. (S)-3-Hydroxy-3-methylglutaryl-CoA + CoA <=> Acetyl-CoA + H2O + Acetoacetyl-CoA (R01978, EC 2.3.3.10). Catalysed by hydroxymethylglutaryl-CoA synthase: KGM_214377.
(3) (S)-3-Hydroxy-3-methylglutaryl-CoA => (R)-Mevalonate. (R)-Mevalonate + CoA + 2 NADP+ <=> (S)-3-Hydroxy-3-methylglutaryl-CoA + 2 NADPH + 2 H+ (R02082, EC 1.1.1.34). Catalysed by hydroxymethylglutaryl-CoA reductase (NADPH): KGM_213891.
(4) (R)-Mevalonate => (R)-5-Phosphomevalonate. ATP + (R)-Mevalonate <=> ADP + (R)-5-Phosphomevalonate (R02245, EC 2.7.1.36). Catalysed by mevalonate kinase: KGM_207113.
(5) (R)-5-Phosphomevalonate => (R)-5-Diphosphomevalonate. ATP + (R)-5-Phosphomevalonate <=> ADP + (R)-5-Diphosphomevalonate (R03245, EC 2.7.4.2). Catalysed by phosphomevalonate kinase: KGM_202532.
(6) (R)-5-Diphosphomevalonate => Isopentenyl diphosphate. ATP + (R)-5-Diphosphomevalonate <=> ADP + Orthophosphate + Isopentenyl diphosphate + CO2 (R01121, EC 4.1.1.33). Catalysed by diphosphomevalonate decarboxylase: KGM_204656, KGM_204657.
(7) Isopentenyl diphosphate <=> Dimethylallyl diphosphate (R01123, EC 5.3.3.2). Catalysed by isopentenyl-diphosphate Delta-isomerase: KGM_202251.

[C10-C20 isoprenoid biosynthesis, non-plant eukaryotes (module M00367, complete in this genome)]
(1) Dimethylallyl diphosphate + Isopentenyl diphosphate => Geranyl diphosphate. Dimethylallyl diphosphate + Isopentenyl diphosphate <=> Diphosphate + Geranyl diphosphate (R01658, EC 2.5.1.1). Catalysed by farnesyl diphosphate synthase: KGM_207504, KGM_207505; geranylgeranyl diphosphate synthase, type III: KGM_200058, KGM_200060, KGM_200123A, KGM_200123B, KGM_200124, KGM_209897A, KGM_209897B.
(2) Geranyl diphosphate + Isopentenyl diphosphate => trans,trans-Farnesyl diphosphate. Geranyl diphosphate + Isopentenyl diphosphate <=> Diphosphate + trans,trans-Farnesyl diphosphate (R02003, EC 2.5.1.10). Catalysed by farnesyl diphosphate synthase: KGM_207504, KGM_207505; geranylgeranyl diphosphate synthase, type III: KGM_200058, KGM_200060, KGM_200123A, KGM_200123B, KGM_200124, KGM_209897A, KGM_209897B.
(3) trans,trans-Farnesyl diphosphate + Isopentenyl diphosphate => Geranylgeranyl diphosphate. trans,trans-Farnesyl diphosphate + Isopentenyl diphosphate <=> Diphosphate + Geranylgeranyl diphosphate (R02061, EC 2.5.1.29). Catalysed by geranylgeranyl diphosphate synthase, type III: KGM_200058, KGM_200060, KGM_200123A, KGM_200123B, KGM_200124, KGM_209897A, KGM_209897B.

[Further reactions]
* trans,trans-Farnesyl diphosphate => ditrans,polycis-Polyprenyl diphosphate. trans,trans-Farnesyl diphosphate + n Isopentenyl diphosphate <=> ditrans,polycis-Polyprenyl diphosphate + n Diphosphate (R05556, EC 2.5.1.87). Catalysed by ditrans,polycis-polyprenyl diphosphate synthase: KGM_202046; dehydrodolichyl diphosphate syntase complex subunit NUS1: KGM_212268.
* (2E,6E)-Farnesol <=> 2-trans,6-trans-Farnesal. (2E,6E)-Farnesol + NADP+ <=> 2-trans,6-trans-Farnesal + NADPH + H+ (R03264, EC 1.1.1.216). Catalysed by NADP+-dependent farnesol dehydrogenase: KGM_212697.
* trans,trans-Farnesyl diphosphate => all-trans-Decaprenyl diphosphate. trans,trans-Farnesyl diphosphate + 7 Isopentenyl diphosphate <=> all-trans-Decaprenyl diphosphate + 7 Diphosphate (R09249, EC 2.5.1.91). Catalysed by decaprenyl-diphosphate synthase subunit 1: KGM_202015; decaprenyl-diphosphate synthase subunit 2: KGM_206234, KGM_210103, KGM_212810, KGM_212879.
* trans,trans-Farnesyl diphosphate => S-Farnesyl protein. trans,trans-Farnesyl diphosphate + Protein-cysteine <=> S-Farnesyl protein + Diphosphate (R09844, EC 2.5.1.58). Catalysed by protein farnesyltransferase subunit beta: KGM_202269; protein farnesyltransferase/geranylgeranyltransferase type-1 subunit alpha: KGM_203747.
* S-Farnesyl protein => Protein C-terminal S-farnesyl-L-cysteine. S-Farnesyl protein + H2O <=> Protein C-terminal S-farnesyl-L-cysteine + Peptide (R09845, EC 3.4.24.84). Catalysed by STE24 endopeptidase: KGM_203201; intramembrane prenyl-peptidase: KGM_202245.
* Protein C-terminal S-farnesyl-L-cysteine => Protein C-terminal S-farnesyl-L-cysteine methyl ester. S-Adenosyl-L-methionine + Protein C-terminal S-farnesyl-L-cysteine <=> S-Adenosyl-L-homocysteine + Protein C-terminal S-farnesyl-L-cysteine methyl ester (R04496, EC 2.1.1.100). Catalysed by protein-S-isoprenylcysteine O-methyltransferase: KGM_207442.

[Modules complete in this genome]
* C10-C20 isoprenoid biosynthesis, non-plant eukaryotes (M00367)
* C5 isoprenoid biosynthesis, mevalonate pathway (M00095)
